EMBL GEMs Magnetovibrio blakemorei MV 1: Nitrogen metabolism
Organism: Magnetovibrio blakemorei MV 1
13 reactions and 19 genes.
The model file names no subsystems; reactions are grouped by the subsystem or pathway that their identifiers have in BiGG, VMH, KEGG or MetaCyc, so a group may be only a fragment of its pathway.

1. Allantoinase (ALLTN), EC 3.5.2.5
   Allantoin + H2O → Allantoate + H+  (cytosol)

2. Cyanate aminohydrolase (CYNTAH), EC 4.2.1.104
   Cyanate + 3 H+ + Bicarbonate → 2 CO2 + Ammonium  (cytosol)
   Genes: WP_069958011.1

3. GLYCL 2 (GLYCL_2), EC 2.1.2.10
   CO2 + 5,10-Methylenetetrahydrofolate + NADH + Ammonium → Glycine + NAD+ + 5,6,7,8-Tetrahydrofolate  (cytosol)
   Genes: WP_069957957.1

4. Carboxylic acid dissociation (H2CO3D)
   CO2 + H2O ⇌ Carbonic acid  (cytosol)
   Genes: WP_069957618.1

5. Nitrous oxide reductase (nadh) (N2OR), EC 1.7.99.6
   H+ + Nitrous oxide + NADH → H2O + NAD+ + Nitrogen  (cytosol)

6. Nitrogenase (NIT1b)
   16 ATP + 16 H2O + 4 Ferredoxin (reduced form 4:2) + Nitrogen → 16 ADP + 6 H+ + H2 + 2 Ammonium + 16 Phosphate + 4 Ferredoxin (oxidized form 4:2)  (cytosol)
   Genes: WP_069958443.1 and WP_069958444.1 and WP_069958445.1 and WP_069958448.1 and WP_069958451.1 and WP_069958457.1 and WP_069958495.1

7. Nitrate reductase (Ubiquinol-8) (NO3R1bpp)
   Ubiquinol-8 [cytosol] + Nitrate [periplasm] → Ubiquinone-8 [cytosol] + H2O [periplasm] + Nitrite [periplasm]
   Genes: (WP_069957750.1 and WP_069957753.1 and WP_084005219.1) or (WP_069957750.1 and WP_069957751.1 and WP_069957752.1 and WP_069957753.1 and WP_084005219.1)

8. Nitrate reductase (Menaquinol-8) (periplasm) (NO3R2bpp), EC 1.7.99.4
   Menaquinol 8 [cytosol] + Nitrate [periplasm] → Menaquinone 8 [cytosol] + H2O [periplasm] + Nitrite [periplasm]
   Genes: WP_069957750.1 and WP_069957753.1 and WP_084005219.1

9. Nitric oxide dioxygenase (NODOx), EC 1.14.12.17
   NADH + 2 Nitric oxide + 2 O2 → H+ + NAD+ + 2 Nitrate  (cytosol)
   Genes: WP_069956750.1

10. Ferredoxin-nitrate reductase (NAR_syn), EC 1.7.7.2
   2 H+ + Nitrate + 2 Reduced ferredoxin → H2O + Nitrite + 2 Oxidized ferredoxin  (cytosol)
   Genes: WP_069956386.1

11. Nitric oxide dioxygenase (NODOy), EC 1.14.12.17
   NADPH + 2 Nitric oxide + 2 O2 → H+ + NADP+ + 2 Nitrate  (cytosol)
   Genes: WP_069956750.1

12. Nitric Oxide reductase (cytochrome b) periplasmic (NORZpp)
   Menaquinol 8 [cytosol] + 2 Nitric oxide [periplasm] → Menaquinone 8 [cytosol] + H2O [periplasm] + Nitrous oxide [periplasm]
   Genes: WP_069956330.1

13. Ureidoglycolate hydrolase (UGLYCH), EC 3.5.3.19
   2 H+ + H2O + (-)-Ureidoglycolate → CO2 + Glyoxylate + 2 Ammonium  (cytosol)
   Genes: WP_069956579.1